Lipoate biosynthesis in Methylomonas methanica MC09

Genome GCF_000214665.1 (Gammaproteobacteria); 2 of 3 orthologous groups present.

- LipA, Lipoate synthase (COG0320; EC 2.8.1.8): METME_RS07735 (WP_013818215.1, 324 aa)
- LipB, Lipoate-protein ligase B (COG0321; EC 2.3.1.181): METME_RS07730 (WP_013818214.1, 204 aa)
Not found in this genome: LplA (COG0095)
